MapMan bin: Cell cycle organisation > mitosis and meiosis > meiotic recombination > meiotic crossover > class II interference-insensitive crossover pathway > MUS81-dependent pathway > MUS81-EME1 Holliday junction cleavage heterodimer
Species: Avicennia marina
Database: MapMan bin assignment (PLAZA 5.0)
Identifier: 13.3.5.5.2.1.1
Parent bin: Cell cycle organisation > mitosis and meiosis > meiotic recombination > meiotic crossover > class II interference-insensitive crossover pathway > MUS81-dependent pathway
Child terms with annotated genes: Cell cycle organisation > mitosis and meiosis > meiotic recombination > meiotic crossover > class II interference-insensitive crossover pathway > MUS81-dependent pathway > MUS81-EME1 Holliday junction cleavage heterodimer > component MUS81 (1); Cell cycle organisation > mitosis and meiosis > meiotic recombination > meiotic crossover > class II interference-insensitive crossover pathway > MUS81-dependent pathway > MUS81-EME1 Holliday junction cleavage heterodimer > component EME1 (1)

Cell cycle organisation > mitosis and meiosis > meiotic recombination > meiotic crossover > class II interference-insensitive crossover pathway > MUS81-dependent pathway > MUS81-EME1 Holliday junction cleavage heterodimer > component MUS81 (1):
MSTRG.28039

Cell cycle organisation > mitosis and meiosis > meiotic recombination > meiotic crossover > class II interference-insensitive crossover pathway > MUS81-dependent pathway > MUS81-EME1 Holliday junction cleavage heterodimer > component EME1 (1):
MSTRG.15762
